S-adenosyl-L-methionine biosynthesis in Gramella jeungdoensis

Class: Amino-acid biosynthesis. Proteins placed by automatic annotation (unreviewed entries).

Sub-pathway: S-adenosyl-L-methionine from L-methionine
Step 1 of 1: methionine adenosyltransferase (EC 2.5.1.6). Genes: metK (E2488_05845, A0A4Y8AUK2)
  L-methionine + ATP + H2O = S-adenosyl-L-methionine + phosphate + diphosphate [RHEA:21080]
